EMBL GEMs Carnobacterium pleistocenium FTR1: Carbohydrates and related molecules
Organism: Carnobacterium pleistocenium FTR1
10 reactions and 8 genes.
The model file names no subsystems; reactions are grouped by the subsystem or pathway that their identifiers have in BiGG, VMH, KEGG or MetaCyc, so a group may be only a fragment of its pathway.

1. Arabinose reductase, EC 1.1.1.2, 1.1.1.21
   L-Arabinose + H+ + Nicotinamide adenine dinucleotide phosphate - reduced ⇌ Nicotinamide adenine dinucleotide phosphate + L Arabinitol  (cytosol)
   Genes: WP_035052526.1

2. Beta glucosidase  cellobiose, EC 3.2.1.21, 3.2.1.74
   H2O + Cellobiose → 2 D-Glucose  (extracellular space)
   Genes: WP_035055491.1

3. Beta glucosidase  methyl alpha D glucoside, EC 3.2.1.21
   H2O + Alpha Methyl D glucoside → D-Glucose + Methanol  (extracellular space)
   Genes: WP_035055491.1

4. Beta glucosidase, EC 3.2.1.21
   H2O + Beta Methylglucoside → D-Glucose + Methanol  (extracellular space)
   Genes: WP_035055491.1

5. Glyoxalate carboligase, EC 4.1.1.47
   2 Glyoxylate + H+ → CO2 + 2 Hydroxy 3 oxopropanoate  (cytosol)
   Genes: WP_035053412.1

6. 2 hydroxy 3 oxopropionate reductase  NAD, EC 1.1.1, 1.1.1.60
   (R)-Glycerate + Nicotinamide adenine dinucleotide ⇌ H+ + Nicotinamide adenine dinucleotide - reduced + 2 Hydroxy 3 oxopropanoate  (cytosol)
   Genes: WP_035053675.1

7. Gluconokinase, EC 2.7.1.12
   ATP + D Gluconate → 6-Phospho-D-gluconate + ADP + H+  (cytosol)
   Genes: WP_035051406.1

8. Maltodextrin glucosidase  dextrin
   2 H2O + Dextrin → 2 D-Glucose  (cytosol)
   Genes: WP_035052503.1

9. B phosphoglucomutase, EC 5.4.2.6
   Beta D glucose 6 phosphate ⇌ Beta D Glucose 1 phosphate  (cytosol)
   Genes: WP_084676299.1

10. Salicin 6 phosphate glucohydrolase, EC 3.2.1.86
   H2O + Salicin 6-phosphate → D-Glucose 6-phosphate + 2 Hydroxymethyl phenol  (cytosol)
   Genes: WP_035051044.1

Genes: WP_035052526.1, WP_035055491.1, WP_035053412.1, WP_035051406.1, WP_035053675.1, WP_035052503.1, WP_084676299.1, WP_035051044.1